Carbohydrate metabolism > starch metabolism > degradation > maltose metabolism
Avicennia marina, MapMan bin assignment (PLAZA 5.0)

Identifier: 3.2.3.5
Parent bin: Carbohydrate metabolism > starch metabolism > degradation
Child terms with annotated genes: Carbohydrate metabolism > starch metabolism > degradation > maltose metabolism > cytosolic glucanotransferase (DPE2) (1); Carbohydrate metabolism > starch metabolism > degradation > maltose metabolism > cytosolic alpha-glucan phosphorylase (1)

Carbohydrate metabolism > starch metabolism > degradation > maltose metabolism > cytosolic glucanotransferase (DPE2) (1):
- MSTRG.26180

Carbohydrate metabolism > starch metabolism > degradation > maltose metabolism > cytosolic alpha-glucan phosphorylase (1):
MSTRG.12672
